Pathway: Terpenoid backbone biosynthesis - Shinella sp. HZN7
KEGG pathway shz00900
Organism: Shinella sp. HZN7 (Prokaryotes > Bacteria > Alphaproteobacteria > Shinella)
The steps and any description are KEGG's general ones. This genome's genes are matched to them by orthology.
Class: Metabolism > Metabolism of terpenoids and polyketides

Terpenoids, also known as isoprenoids, are a large class of natural products consisting of isoprene (C5) units. There are two biosynthetic pathways, the mevalonate pathway and the non-mevalonate pathway or the MEP/DOXP pathway, for the terpenoid building blocks: isopentenyl diphosphate (IPP) and dimethylallyl diphosphate (DMAPP). The action of prenyltransferases then generates higher-order building blocks: geranyl diphosphate (GPP), farsenyl diphosphate (FPP), and geranylgeranyl diphosphate (GGPP), which are the precursors of monoterpenoids (C10), sesquiterpenoids (C15), and diterpenoids (C20), respectively. Condensation of these building blocks gives rise to the precursors of sterols (C30) and carotenoids (C40). The MEP/DOXP pathway is absent in higher animals and fungi, but in green plants the MEP/DOXP and mevalonate pathways co-exist in separate cellular compartments. The MEP/DOXP pathway, operating in the plastids, is responsible for the formation of essential oil monoterpenes and linalyl acetate, some sesquiterpenes, diterpenes, and carotenoids and phytol. The mevalonate pathway, operating in the cytosol, gives rise to triterpenes, sterols, and most sesquiterpenes.

C5 isoprenoid biosynthesis, non-mevalonate pathway (module M00096, partly present):
Step 1: D-Glyceraldehyde 3-phosphate + Pyruvate <=> 1-Deoxy-D-xylulose 5-phosphate. Pyruvate + D-Glyceraldehyde 3-phosphate <=> 1-Deoxy-D-xylulose 5-phosphate + CO2 (R05636, EC 2.2.1.7). Catalysed by 1-deoxy-D-xylulose-5-phosphate synthase: shn_04070.
Step 2: 1-Deoxy-D-xylulose 5-phosphate => 2-C-Methyl-D-erythritol 4-phosphate. 2-C-Methyl-D-erythritol 4-phosphate + NADP+ <=> 1-Deoxy-D-xylulose 5-phosphate + NADPH + H+ (R05688, EC 1.1.1.267). Catalysed by 1-deoxy-D-xylulose-5-phosphate reductoisomerase: shn_19135.
Step 3: 2-C-Methyl-D-erythritol 4-phosphate => 4-(Cytidine 5'-diphospho)-2-C-methyl-D-erythritol. 2-C-Methyl-D-erythritol 4-phosphate + CTP <=> 4-(Cytidine 5'-diphospho)-2-C-methyl-D-erythritol + Diphosphate (R05633, EC 2.7.7.60). Catalysed by 2-C-methyl-D-erythritol 4-phosphate cytidylyltransferase / 2-C-methyl-D-erythritol 2,4-cyclodiphosphate synthase: ispDF (shn_09705).
Step 4: 4-(Cytidine 5'-diphospho)-2-C-methyl-D-erythritol => 2-Phospho-4-(cytidine 5'-diphospho)-2-C-methyl-D-erythritol. 4-(Cytidine 5'-diphospho)-2-C-methyl-D-erythritol + ATP <=> 2-Phospho-4-(cytidine 5'-diphospho)-2-C-methyl-D-erythritol + ADP (R05634, EC 2.7.1.148). Catalysed by 4-diphosphocytidyl-2-C-methyl-D-erythritol kinase: shn_03880.
Step 5: 2-Phospho-4-(cytidine 5'-diphospho)-2-C-methyl-D-erythritol => 2-C-Methyl-D-erythritol 2,4-cyclodiphosphate. 2-Phospho-4-(cytidine 5'-diphospho)-2-C-methyl-D-erythritol <=> 2-C-Methyl-D-erythritol 2,4-cyclodiphosphate + CMP (R05637, EC 4.6.1.12). Catalysed by 2-C-methyl-D-erythritol 4-phosphate cytidylyltransferase / 2-C-methyl-D-erythritol 2,4-cyclodiphosphate synthase: ispDF.
Step 6: 2-C-Methyl-D-erythritol 2,4-cyclodiphosphate => 1-Hydroxy-2-methyl-2-butenyl 4-diphosphate. 2-C-Methyl-D-erythritol 2,4-cyclodiphosphate + 2 Reduced ferredoxin <=> 1-Hydroxy-2-methyl-2-butenyl 4-diphosphate + H2O + 2 Oxidized ferredoxin (R08689, EC 1.17.7.1). Catalysed by (E)-4-hydroxy-3-methylbut-2-enyl-diphosphate synthase: shn_19315. Alternatively: 1-Hydroxy-2-methyl-2-butenyl 4-diphosphate + H2O + Oxidized flavodoxin <=> 2-C-Methyl-D-erythritol 2,4-cyclodiphosphate + Reduced flavodoxin (R10859, EC 1.17.7.3). Catalysed by (E)-4-hydroxy-3-methylbut-2-enyl-diphosphate synthase: shn_19315.
Step 7: 1-Hydroxy-2-methyl-2-butenyl 4-diphosphate => Isopentenyl diphosphate. 1-Hydroxy-2-methyl-2-butenyl 4-diphosphate + 2 Reduced ferredoxin + 2 H+ <=> Isopentenyl diphosphate + 2 Oxidized ferredoxin + H2O (R05884, EC 1.17.7.4). Catalysed by 4-hydroxy-3-methylbut-2-en-1-yl diphosphate reductase: shn_04275.
Step 8: Isopentenyl diphosphate <=> Dimethylallyl diphosphate. Reaction R01123. No gene is listed for this step.

C10-C20 isoprenoid biosynthesis, bacteria (module M00364, partly present):
Step 1: Dimethylallyl diphosphate + Isopentenyl diphosphate => Geranyl diphosphate. Dimethylallyl diphosphate + Isopentenyl diphosphate <=> Diphosphate + Geranyl diphosphate (R01658, EC 2.5.1.1). Catalysed by farnesyl diphosphate synthase: shn_19325.
Step 2: Geranyl diphosphate + Isopentenyl diphosphate => trans,trans-Farnesyl diphosphate. Geranyl diphosphate + Isopentenyl diphosphate <=> Diphosphate + trans,trans-Farnesyl diphosphate (R02003, EC 2.5.1.10). Catalysed by farnesyl diphosphate synthase: shn_19325.
Step 3: trans,trans-Farnesyl diphosphate + Isopentenyl diphosphate => Geranylgeranyl diphosphate. Reaction R02061. No gene is listed for this step.

Further reactions:
Acetyl-CoA <=> Acetoacetyl-CoA. 2 Acetyl-CoA <=> CoA + Acetoacetyl-CoA (R00238, EC 2.3.1.9). Catalysed by acetyl-CoA C-acetyltransferase: shn_00695, shn_04140, shn_19355, shn_20360, shn_32710.
(S)-3-Hydroxy-3-methylglutaryl-CoA <=> (R)-Mevalonate. (R)-Mevalonate + CoA + 2 NAD+ <=> (S)-3-Hydroxy-3-methylglutaryl-CoA + 2 NADH + 2 H+ (R02081, EC 1.1.1.88). Catalysed by hydroxymethylglutaryl-CoA reductase: shn_25545.
trans-Anhydromevalonate 5-phosphate => Isopentenyl phosphate. trans-Anhydromevalonate 5-phosphate <=> Isopentenyl phosphate + CO2 (R12895, EC 4.1.1.126). Catalysed by flavin prenyltransferase: shn_16610.
1-Hydroxy-2-methyl-2-butenyl 4-diphosphate => Dimethylallyl diphosphate. Dimethylallyl diphosphate + 2 Oxidized ferredoxin + H2O <=> 1-Hydroxy-2-methyl-2-butenyl 4-diphosphate + 2 Reduced ferredoxin + 2 H+ (R08210, EC 1.17.7.4). Catalysed by 4-hydroxy-3-methylbut-2-en-1-yl diphosphate reductase: shn_04275.
trans,trans-Farnesyl diphosphate => di-trans,poly-cis-Undecaprenyl diphosphate. trans,trans-Farnesyl diphosphate + 8 Isopentenyl diphosphate <=> di-trans,poly-cis-Undecaprenyl diphosphate + 8 Diphosphate (R06447, EC 2.5.1.31). Catalysed by undecaprenyl diphosphate synthase: shn_09360.
trans,trans-Farnesyl diphosphate => all-trans-Octaprenyl diphosphate. trans,trans-Farnesyl diphosphate + 5 Isopentenyl diphosphate <=> all-trans-Octaprenyl diphosphate + 5 Diphosphate (R09248, EC 2.5.1.90). Catalysed by octaprenyl-diphosphate synthase: shn_03890.

Compounds on the reference map, across all species:
Pyruvate; Acetyl-CoA; D-Glyceraldehyde 3-phosphate; Isopentenyl diphosphate; Dimethylallyl diphosphate; Acetoacetyl-CoA; Geranyl diphosphate; Geranylgeranyl diphosphate; (S)-3-Hydroxy-3-methylglutaryl-CoA; (R)-Mevalonate; trans,trans-Farnesyl diphosphate; (R)-5-Phosphomevalonate; (2E,6E)-Farnesol; (R)-5-Diphosphomevalonate; all-trans-Hexaprenyl diphosphate; cis-1,4-Polyisoprene; 2-trans,6-trans-Farnesal; all-trans-Nonaprenyl diphosphate; all-trans-Octaprenyl diphosphate; all-trans-Heptaprenyl diphosphate; all-trans-Pentaprenyl diphosphate; Protein C-terminal S-farnesyl-L-cysteine; di-trans,poly-cis-Undecaprenyl diphosphate; Protein C-terminal S-farnesyl-L-cysteine methyl ester; Phytyl diphosphate; ditrans,polycis-Polyprenyl diphosphate; Polyprenol; 2-C-Methyl-D-erythritol 4-phosphate; 4-(Cytidine 5'-diphospho)-2-C-methyl-D-erythritol; 2-Phospho-4-(cytidine 5'-diphospho)-2-C-methyl-D-erythritol; 1-Deoxy-D-xylulose 5-phosphate; 2-C-Methyl-D-erythritol 2,4-cyclodiphosphate; 1-Hydroxy-2-methyl-2-butenyl 4-diphosphate; Isoprene; 2-cis,6-trans-Farnesyl diphosphate; all-trans-Decaprenyl diphosphate; trans,octacis-Decaprenyl diphosphate; Farnesylcysteine; 2-cis,6-cis-Farnesyl diphosphate; tritrans,heptacis-Undecaprenyl diphosphate; trans,polycis-Polyprenyl diphosphate; S-Farnesyl protein; trans,trans-Farnesyl phosphate; Isopentenyl phosphate; (R)-Mevalonate 3-phosphate; (R)-Mevalonate 3,5-bisphosphate; trans-Anhydromevalonate 5-phosphate

Related pathways:
Glycolysis / Gluconeogenesis; Ubiquinone and other terpenoid-quinone biosynthesis; Cysteine and methionine metabolism; Carotenoid biosynthesis
